A KEGG organism pathway
Organism: Methylocaldum szegediense (Prokaryotes > Bacteria > other Gammaproteobacteria > Methylocaldum)
Derived from the reference map by orthology, which does not show that the pathway is active here.

[Interactions and regulation (reference wiring, genes placed by orthology)]
  Key: -> activation, -| inhibition, => induced expression, =| repressed expression, --- binding, -+- dissociation, ..> indirect effect, -/- lost interaction, ... state change.
  MSZNOR_2107 [glrK]/MSZNOR_2573 [glrK] -> glrR (phosphorylation)
  crp/MSZNOR_2975 [crp] => zur

[Genes]
  hfq (MSZNOR_0221): RNA-binding protein Hfq [K03666]
  trpE (MSZNOR_1330): Anthranilate synthase component 1 [K01657; EC 4.1.3.27]
  pabA (MSZNOR_1331): aminodeoxychorismate synthase subunit 2 [K01658; EC 4.1.3.27]
  aroG (MSZNOR_3682): 3-deoxy-7-phosphoheptulonate synthase, Phe-sensitive [K01626; EC 2.5.1.54]
  MSZNOR_2107: two-component system, NtrC family, sensor histidine kinase GlrK [K07711; EC 2.7.13.3]
  MSZNOR_2573: two-component system, NtrC family, sensor histidine kinase GlrK [K07711; EC 2.7.13.3]
  glrR (MSZNOR_2105): DNA-binding transcriptional activator GlrR [K07715]
  MSZNOR_1214: protein of unknown function [K02402]
  MSZNOR_0849: long-chain acyl-CoA synthetase [K01897; EC 6.2.1.3]
  lcfB (MSZNOR_1158): Long-chain-fatty-acid--CoA ligase [K01897; EC 6.2.1.3]
  MSZNOR_2406: 1-acyl-sn-glycerol-3-phosphate acyltransferase [K01897; EC 6.2.1.3]
  fadD (MSZNOR_3458): long-chain-fatty-acid--CoA ligase [K01897; EC 6.2.1.3]
  crp (MSZNOR_2548): DNA-binding transcriptional dual regulator CRP [K10914]
  MSZNOR_2975: CRP/FNR family transcriptional regulator, cyclic AMP receptor protein [K10914]
  zur (MSZNOR_0731): Zinc uptake regulation protein [K09823]
  ribD (MSZNOR_0955): fused diaminohydroxyphosphoribosylaminopyrimidine deaminase/5-amino-6-(5-phosphoribosylamino)uracil reductase [K11752; EC 3.5.4.26, 1.1.1.193]
  MSZNOR_1568: NodT family efflux transporter outer membrane factor (OMF) lipoprotein [K18139]
  MSZNOR_1796: outer membrane protein, multidrug efflux system [K18139]
  MSZNOR_1993: NodT family efflux transporter outer membrane factor (OMF) lipoprotein [K18139]
  MSZNOR_2565: NodT family efflux transporter outer membrane factor (OMF) lipoprotein [K18139]
  MSZNOR_4396: NodT family efflux transporter outer membrane factor (OMF) lipoprotein [K18139]
  MSZNOR_0054: ABC-type transport system substrate-binding protein [K02035]
  MSZNOR_0055: peptide/nickel transport system permease protein [K02033]
  MSZNOR_0056: peptide/nickel transport system permease protein [K02034]
  gsiA (MSZNOR_0057): glutathione ABC transporter ATP binding subunit GsiA [K02031]
  yidC (MSZNOR_3121): membrane protein insertase YidC [K03217]
  secE (MSZNOR_2783): Sec translocon subunit SecE [K03073]
  secG (MSZNOR_4524): Protein-export membrane protein SecG [K03075]
  secY (MSZNOR_3587): Sec translocon subunit SecY [K03076]
  yajC (MSZNOR_4526): Sec translocon accessory complex subunit YajC [K03210]
  secA (MSZNOR_4250): protein translocation ATPase [K03070; EC 7.4.2.8]
  MSZNOR_2220: fused signal recognition particle receptor [K03110]
  secB (MSZNOR_4260): protein export chaperone SecB [K03071]
  ffh (MSZNOR_4491): signal recognition particle protein component [K03106; EC 3.6.5.4]

This pathway is Quorum sensing - Methylocaldum szegediense.
KEGG pathway msze02024
Class: Cellular Processes > Cellular community - prokaryotes

Quorum sensing (QS) is a regulatory system that allows bacteria to share information about cell density and adjust gene expression accordingly. All QS bacteria produce and release chemical signal molecules called autoinducers (AIs) that increase in concentration as a function of cell density. The most commonly studied AIs belong to one of the following three categories: acylated homoserine lactones, also referred to as AI-1, used by Gram-negative bacteria; peptide signals, used by Gram-positive bacteria; and AI-2, used by both Gram-negative and Gram-positive bacteria. QS can be divided into at least 4 steps: production of AIs by the bacterial cell; release of AIs, either actively or passively, into the surrounding environment; recognition of AIs by specific receptors; and leading to changes in gene regulation once they exceed a threshold concentration. The processes controlled by QS include virulence, competence, conjugation, antibiotic production, motility, sporulation, and biofilm formation.
